Valine, leucine and isoleucine degradation in Varibaculum massiliense
Subsystem of 1852372.3 (emmamglass/ProbioticsAndWomensHealth), a genome-scale metabolic model of Varibaculum massiliense. It holds 9 reactions and 5 genes.
The model file names no subsystems; reactions are grouped by the subsystem or pathway that their identifiers have in BiGG, VMH, KEGG or MetaCyc, so a group may be only a fragment of its pathway.
The model names genes by KEGG entries, such as dex:HWD60_13890. These are probably homologs, not this organism's own genes.

1. (S)-3-Hydroxyisobutyryl-CoA hydro-lyase (rxn02949_c), EC 4.2.1.17
   Methacrylyl-CoA + H2O ⇌ (S)-3-Hydroxyisobutyryl-CoA  (cytosol)
   Genes: dex:HWD60_13890

2. Enoyl-Coa Hydratase, 3-Hydroxyisovaleryl-Coa Forming (rxn35541_c), EC 4.2.1.17
   Dimethylacryloyl-CoA + H2O ⇌ 3-Hydroxyisovaleryl-CoA  (cytosol)
   Genes: dex:HWD60_13890

3. Unsaturated Acyl-Coa Hydratase (rxn37861_c), EC 4.2.1.17
   2-methyl-3-hydroxy-butyryl-CoA ⇌ Tiglyl-CoA + H2O  (cytosol)
   Genes: dex:HWD60_13890

4. Methylmalonate-Semialdehyde Dehydrogenase (Acylating) (rxn35548_c), EC 1.2.1.27
   (2S)-2-methyl-3-oxopropanoate + NAD + CoA ⇌ NADH + CO2 + Propionyl-CoA  (cytosol)
   Genes: aaci:ASQ49_05165

5. (S)-Methylmalonate semialdehyde:NAD+ oxidoreductase (rxn32720_c), EC 1.2.1.3
   H2O + NAD + 3-Oxo-2-methylpropanoate ⇌ Methylmalonate + NADH + 2 H+  (cytosol)
   Genes: css:Cst_c21730

6. Valine Transaminase (rxn38055_c), EC 2.6.1.42, 2.6.1.6
   2-Oxoglutarate + L-Valine ⇌ L-Glutamate + 3-Methyl-2-oxobutanoate  (cytosol)
   Genes: soo:FBF35_03635

7. Isoleucine Transaminase (rxn38053_c), EC 2.6.1.42
   L-Isoleucine + 2-Oxoglutarate ⇌ L-Glutamate + 3MOP  (cytosol)
   Genes: soo:FBF35_03635

8. BRANCHED-CHAINAMINOTRANSFERLEU-RXN (rxn38054_c), EC 2.6.1.42, 2.6.1.6, 2.6.1.67
   L-Leucine + 2-Oxoglutarate ⇌ 4MOP + L-Glutamate  (cytosol)
   Genes: soo:FBF35_03635

9. (R)-Methylmalonyl-Coa Coa-Carbonylmutase (rxn20202_c), EC 5.4.99.2
   L-methylmalonyl-CoA ⇌ Succinyl-CoA  (cytosol)
   Genes: lis:LIL_20263